A KEGG organism pathway
Organism: Anaerococcus obesiensis (Prokaryotes > Bacteria > other Bacillota > Anaerococcus)
Derived from the reference map by orthology, which does not show that the pathway is active here.

Reactions
D-Ribose 5-phosphate + D-Glyceraldehyde 3-phosphate + L-Glutamine => Pyridoxal phosphate. D-Ribose 5-phosphate + D-Glyceraldehyde 3-phosphate + L-Glutamine <=> Pyridoxal phosphate + L-Glutamate + 3 H2O + Orthophosphate (R10089, EC 4.3.3.6). Catalysed by pyridoxal 5'-phosphate synthase pdxS subunit: pdxS (I6H46_05575).
Pyridoxal => Pyridoxal phosphate. ATP + Pyridoxal <=> ADP + Pyridoxal phosphate (R00174, EC 2.7.1.35). Catalysed by pyridoxine kinase: I6H46_04605.
Pyridoxine => Pyridoxine phosphate. ATP + Pyridoxine <=> ADP + Pyridoxine phosphate (R01909, EC 2.7.1.35). Catalysed by pyridoxine kinase: I6H46_04605.
Pyridoxamine => Pyridoxamine phosphate. ATP + Pyridoxamine <=> ADP + Pyridoxamine phosphate (R02493, EC 2.7.1.35). Catalysed by pyridoxine kinase: I6H46_04605.

Name of this pathway: Vitamin B6 metabolism - Anaerococcus obesiensis
KEGG pathway aob00750
Class: Metabolism > Metabolism of cofactors and vitamins
